Lipoprotein biosynthesis (diacylglyceryl transfer) in Roseicyclus persicicus

Class: Protein modification. Proteins placed by automatic annotation (unreviewed entries).

Member: phosphatidylglycerol--prolipoprotein diacylglyceryl transferase (EC 2.5.1.145). Genes: lgt (HCU73_06725, A0A7X6GXP5)
  L-cysteinyl-[prolipoprotein] + a 1,2-diacyl-sn-glycero-3-phospho-(1'-sn-glycerol) = an S-1,2-diacyl-sn-glyceryl-L-cysteinyl-[prolipoprotein] + sn-glycerol 1-phosphate + H(+) [RHEA:56712]
